Organism: Chlorobium ferrooxidans DSM 13031. Proteins placed by automatic annotation (unreviewed entries).

Sub-pathway: 2-oxobutanoate from pyruvate
Step 1 of 3: (R)-citramalate synthase (EC 2.3.3.21). Genes: CferDRAFT_1070 (Q0YQD3)
  pyruvate + acetyl-CoA + H2O = (3R)-citramalate + CoA + H(+) [RHEA:19045]

Sub-pathway: L-isoleucine from 2-oxobutanoate
Step 1 of 4: acetolactate synthase (EC 2.2.1.6). Genes: CferDRAFT_1064 (Q0YQD9), CferDRAFT_1063 (Q0YQE0)
  2 pyruvate + H(+) = (2S)-2-acetolactate + CO2 [RHEA:25249]
Step 2 of 4: ketol-acid reductoisomerase (NADP(+)) (EC 1.1.1.86); ketol-acid reductoisomerase [NAD(P)(+)] (EC 1.1.1.383). Genes: ilvC (CferDRAFT_1065, Q0YQD8)
  (2R)-2,3-dihydroxy-3-methylbutanoate + NADP(+) = (2S)-2-acetolactate + NADPH + H(+) [RHEA:22068]
  (2R,3R)-2,3-dihydroxy-3-methylpentanoate + NADP(+) = (S)-2-ethyl-2-hydroxy-3-oxobutanoate + NADPH + H(+) [RHEA:13493]
Step 3 of 4: dihydroxy-acid dehydratase (EC 4.2.1.9). Genes: ilvD (CferDRAFT_1062, Q0YQE1)
  (2R,3R)-2,3-dihydroxy-3-methylpentanoate = (S)-3-methyl-2-oxopentanoate + H2O [RHEA:27694]
  (2R)-2,3-dihydroxy-3-methylbutanoate = 3-methyl-2-oxobutanoate + H2O [RHEA:24809]
Step 4 of 4: branched-chain-amino-acid transaminase (EC 2.6.1.42). Genes: ilvE (CferDRAFT_1702, Q0YU60)
  L-leucine + 2-oxoglutarate = 4-methyl-2-oxopentanoate + L-glutamate [RHEA:18321]
  L-valine + 2-oxoglutarate = 3-methyl-2-oxobutanoate + L-glutamate [RHEA:24813]
  L-isoleucine + 2-oxoglutarate = (S)-3-methyl-2-oxopentanoate + L-glutamate [RHEA:24801]

Pathway: L-isoleucine biosynthesis (amino-acid biosynthesis) in Chlorobium ferrooxidans DSM 13031.
